Protoheme biosynthesis in Pleomassaria siparia CBS 279.74

Class: Porphyrin-containing compound metabolism. Proteins placed by automatic annotation (unreviewed entries).

Sub-pathway: protoheme from protoporphyrin-IX
Step 1 of 1: protoporphyrin ferrochelatase (EC 4.98.1.1). Genes: K504DRAFT_457294 (A0A6G1KQI9)
  heme b + 2 H(+) = protoporphyrin IX + Fe(2+) [RHEA:22584]
